Pyridoxal 5'-phosphate salvage in Pandoraea oxalativorans

Class: Cofactor metabolism. Proteins placed by automatic annotation (unreviewed entries).

Sub-pathway: pyridoxal 5'-phosphate from pyridoxal
Step 1 of 1: pyridoxal kinase (EC 2.7.1.35). Genes: pdxY (MB84_14575, A0A0E3YBZ8)
  pyridoxal + ATP = pyridoxal 5'-phosphate + ADP + H(+) [RHEA:10224]

Sub-pathway: pyridoxal 5'-phosphate from pyridoxine 5'-phosphate
Step 1 of 1: pyridoxal 5'-phosphate synthase (EC 1.4.3.5). Genes: pdxH (MB84_22550, A0A0E3YDM2)
  pyridoxine 5'-phosphate + O2 = pyridoxal 5'-phosphate + H2O2 [RHEA:15149]
  pyridoxamine 5'-phosphate + O2 + H2O = pyridoxal 5'-phosphate + H2O2 + NH4(+) [RHEA:15817]
